MapMan bin: Protein homeostasis > ubiquitin-proteasome system > ubiquitin-fold protein deconjugation > ubiquitin deconjugation > UBP deubiquitinase activities > deubiquitinase (UBP12-13)
Species: Oryza sativa ssp. japonica
Database: MapMan bin assignment (PLAZA 5.0)
Identifier: 19.2.3.1.1.5
Parent bin: Protein homeostasis > ubiquitin-proteasome system > ubiquitin-fold protein deconjugation > ubiquitin deconjugation > UBP deubiquitinase activities

Genes assigned to this bin (3):
- LOC4324616 (ubiquitin C-terminal hydrolase 13)
- LOC9270404 (ubiquitin C-terminal hydrolase 12)
- LOC4352242 (ubiquitin C-terminal hydrolase 12)
